One subsystem of EMBL GEMs Treponema pedis str T A4, a genome-scale metabolic model of Treponema pedis str T A4: 5 reactions.
The model file names no subsystems; reactions are grouped by the subsystem or pathway that their identifiers have in BiGG, VMH, KEGG or MetaCyc, so a group may be only a fragment of its pathway.

1. FMNH2 dependent monooxygenase
   Reduced FMN + O2 + Taurine → Aminoacetaldehyde + FMN + H+ + H2O + Sulfite  (cytosol)

2. Aminoacetaldehyde oxidation
   Aminoacetaldehyde + H2O + NAD+ → Glycine + 2 H+ + NADH  (cytosol)

3. Sulfite reductase (ferredoxin dependent)
   8 H+ + Sulfite + 3 Ferredoxin (reduced form 4:2) → 3 H2O + Hydrogen sulfide + 3 Ferredoxin (oxidized form 4:2)  (cytosol)

4. Metanesulfonate reductase  NADPH2, EC 1.8.2.2
   3 H2O + 3 NADP+ + Methanethiol ⇌ 4 H+ + Methanesulfonate + 3 NADPH  (cytosol)

5. PAPSSH, EC 3.6.2.2
   H2O + 3'-Phosphoadenylyl sulfate → 2 H+ + Adenosine 3',5'-bisphosphate + Sulfate  (cytosol)

Subsystem: Sulfur metabolism